Organism: Acidaminococcus intestini RyC-MR95, genome GCF_000230275.1 (Negativicutes); 14 of 20 orthologous groups of one pathway present.

- PurF, Glutamine phosphoribosylpyrophosphate amidotransferase (COG0034; EC 2.4.2.14): ACIN_RS05095 (WP_009016094.1, 480 aa)
  5-phospho-beta-D-ribosylamine + L-glutamate + diphosphate = 5-phospho-alpha-D-ribose 1-diphosphate + L-glutamine + H2O
- PurD, Phosphoribosylamine-glycine ligase (COG0151; EC 6.3.4.13): ACIN_RS05115 (WP_009016090.1, 424 aa)
  5-phospho-beta-D-ribosylamine + glycine + ATP = N(1)-(5-phospho-beta-D-ribosyl)glycinamide + ADP + phosphate + H(+)
- PurN, Folate-dependent phosphoribosylglycinamide formyltransferase (COG0299; EC 2.1.2.2): ACIN_RS05105 (WP_009016092.1, 204 aa)
  N(1)-(5-phospho-beta-D-ribosyl)glycinamide + (6R)-10-formyltetrahydrofolate = N(2)-formyl-N(1)-(5-phospho-beta-D-ribosyl)glycinamide + (6S)-5,6,7,8-tetrahydrofolate + H(+)
- PurL1, Phosphoribosylformylglycinamidine (FGAM) synthase, synthetase domain (COG0046; EC 6.3.5.3): ACIN_RS05650 (WP_009014717.1, 1258 aa)
  N(2)-formyl-N(1)-(5-phospho-beta-D-ribosyl)glycinamide + L-glutamine + ATP + H2O = 2-formamido-N(1)-(5-O-phospho-beta-D-ribosyl)acetamidine + L-glutamate + ADP + phosphate + H(+)
- PurL2, Phosphoribosylformylglycinamidine (FGAM) synthase, glutamine amidotransferase domain (COG0047; EC 6.3.5.3): ACIN_RS05650 (WP_009014717.1, 1258 aa)
  N(2)-formyl-N(1)-(5-phospho-beta-D-ribosyl)glycinamide + L-glutamine + ATP + H2O = 2-formamido-N(1)-(5-O-phospho-beta-D-ribosyl)acetamidine + L-glutamate + ADP + phosphate + H(+)
- PurM, Phosphoribosylaminoimidazole (AIR) synthetase (COG0150; EC 6.3.3.1): ACIN_RS05100 (WP_009016093.1, 351 aa)
  2-formamido-N(1)-(5-O-phospho-beta-D-ribosyl)acetamidine + ATP = 5-amino-1-(5-phospho-beta-D-ribosyl)imidazole + ADP + phosphate + H(+)
- PurE, Phosphoribosylcarboxyaminoimidazole (NCAIR) mutase (COG0041; EC 5.4.99.18): ACIN_RS05090 (WP_016459534.1, 164 aa)
  5-carboxyamino-1-(5-phospho-D-ribosyl)imidazole + H(+) = 5-amino-1-(5-phospho-D-ribosyl)imidazole-4-carboxylate
- PurC, Phosphoribosylaminoimidazole-succinocarboxamide (SAICAR) synthase (COG0152; EC 6.3.2.6): ACIN_RS03335 (WP_009015501.1, 289 aa)
  5-amino-1-(5-phospho-D-ribosyl)imidazole-4-carboxylate + L-aspartate + ATP = (2S)-2-[5-amino-1-(5-phospho-beta-D-ribosyl)imidazole-4-carboxamido]succinate + ADP + phosphate + 2 H(+)
- PurB, Adenylosuccinate lyase (COG0015; EC 4.3.2.2): ACIN_RS11725 (WP_009015037.1, 430 aa)
  (1) N(6)-(1,2-dicarboxyethyl)-AMP = fumarate + AMP. (2) (2S)-2-[5-amino-1-(5-phospho-beta-D-ribosyl)imidazole-4-carboxamido]succinate = 5-amino-1-(5-phospho-beta-D-ribosyl)imidazole-4-carboxamide + fumarate
- PurH, Phosphoribosylaminoimidazolecarboxamide formyltransferase (AICAR transformylase) (COG0138; EC 2.1.2.3): ACIN_RS04395 (WP_016459585.1, 391 aa), ACIN_RS05110 (WP_014128428.1, 196 aa)
  (6R)-10-formyltetrahydrofolate + 5-amino-1-(5-phospho-beta-D-ribosyl)imidazole-4-carboxamide = 5-formamido-1-(5-phospho-D-ribosyl)imidazole-4-carboxamide + (6S)-5,6,7,8-tetrahydrofolate
- PurA, Adenylosuccinate synthase (COG0104; EC 6.3.4.4): ACIN_RS11720 (WP_009015038.1, 431 aa)
  IMP + L-aspartate + GTP = N(6)-(1,2-dicarboxyethyl)-AMP + GDP + phosphate + 2 H(+)
- GuaB, IMP dehydrogenase/GMP reductase (COG0516; EC 1.1.1.205): ACIN_RS05120 (WP_009016089.1, 503 aa)
  IMP + NAD(+) + H2O = XMP + NADH + H(+)
- GuaA1, GMP synthase, glutamine amidotransferase domain (COG0518; EC 6.3.5.2): ACIN_RS06995 (WP_009016357.1, 515 aa)
  XMP + L-glutamine + ATP + H2O = GMP + L-glutamate + AMP + diphosphate + 2 H(+)
- GuaA2, GMP synthase, PP-ATPase domain/subunit (COG0519; EC 6.3.5.2): ACIN_RS06995 (WP_009016357.1, 515 aa)
  XMP + L-glutamine + ATP + H2O = GMP + L-glutamate + AMP + diphosphate + 2 H(+)
Not found in this genome: PurT (COG0027), PurU (COG0788), PurS (COG1828), PurK (COG0026), PurP (COG1759), PurO (COG3363)

Pathway or system: Purine biosynthesis.
